Glycerol degradation via glycerol kinase pathway in Pseudotabrizicola alkalilacus

Class: Polyol metabolism. Proteins placed by automatic annotation (unreviewed entries).

Sub-pathway: sn-glycerol 3-phosphate from glycerol
Step 1 of 1: glycerol kinase (EC 2.7.1.30). Genes: glpK (D1012_00005, A0A411Z684)
  glycerol + ATP = sn-glycerol 3-phosphate + ADP + H(+) [RHEA:21644]
